Inositol phosphate metabolism - Buttiauxella selenatireducens
KEGG pathway bsel00562
Organism: Buttiauxella selenatireducens (Prokaryotes > Bacteria > Enterobacteria > Buttiauxella)
Genes are placed on KEGG's reference pathway by orthology. The organism may not use every step.
Only part of this genome's gene assignments is listed here.
Class: Metabolism > Carbohydrate metabolism

## Reactions
- 1D-myo-Inositol 3-phosphate => myo-Inositol. 1D-myo-Inositol 3-phosphate + H2O <=> myo-Inositol + Orthophosphate (R01187, EC 3.1.3.25). Catalysed by myo-inositol-1(or 4)-monophosphatase: suhB (RHD99_05740).
- Inositol 1-phosphate => myo-Inositol. Inositol 1-phosphate + H2O <=> myo-Inositol + Orthophosphate (R01185, EC 3.1.3.25). Catalysed by myo-inositol-1(or 4)-monophosphatase: suhB.
- myo-Inositol <=> 2,4,6/3,5-Pentahydroxycyclohexanone. myo-Inositol + NAD+ <=> 2,4,6/3,5-Pentahydroxycyclohexanone + NADH + H+ (R01183, EC 1.1.1.18). Catalysed by myo-inositol 2-dehydrogenase / D-chiro-inositol 1-dehydrogenase: iolG (RHD99_16135).
- 2,4,6/3,5-Pentahydroxycyclohexanone <=> 3D-3,5/4-Trihydroxycyclohexane-1,2-dione. 2,4,6/3,5-Pentahydroxycyclohexanone <=> 3D-3,5/4-Trihydroxycyclohexane-1,2-dione + H2O (R02782, EC 4.2.1.44). Catalysed by inosose dehydratase: iolE (RHD99_16105).
- 2-Deoxy-5-keto-D-gluconic acid => 2-Deoxy-5-keto-D-gluconic acid 6-phosphate. 2-Deoxy-5-keto-D-gluconic acid + ATP <=> 2-Deoxy-5-keto-D-gluconic acid 6-phosphate + ADP (R05661, EC 2.7.1.92). Catalysed by 5-dehydro-2-deoxygluconokinase: iolC (RHD99_16110).
- Glycerone phosphate => D-Glyceraldehyde 3-phosphate. D-Glyceraldehyde 3-phosphate <=> Glycerone phosphate (R01015, EC 5.3.1.1). Catalysed by triosephosphate isomerase (TIM): tpiA (RHD99_23330).
- myo-Inositol 4-phosphate => myo-Inositol. myo-Inositol 4-phosphate + H2O <=> myo-Inositol + Orthophosphate (R01186, EC 3.1.3.25). Catalysed by myo-inositol-1(or 4)-monophosphatase: suhB.
- 1D-chiro-Inositol <=> 1-Keto-D-chiro-inositol. 1D-chiro-Inositol + NAD+ <=> 1-Keto-D-chiro-inositol + NADH + H+ (R09951, EC 1.1.1.369). Catalysed by myo-inositol 2-dehydrogenase / D-chiro-inositol 1-dehydrogenase: iolG.
